Oxidative Phosphorylation in Thermoactinospora rubra YIM 77501
Subsystem of EMBL GEMs Thermoactinospora rubra YIM 77501, a genome-scale metabolic model of Thermoactinospora rubra YIM 77501. It holds 19 reactions and 35 genes.
The model file names no subsystems; reactions are grouped by the subsystem or pathway that their identifiers have in BiGG, VMH, KEGG or MetaCyc, so a group may be only a fragment of its pathway.

- ATP [cytosol] + H2O [cytosol] + Calcium [extracellular space] → ADP [cytosol] + Calcium [cytosol] + H+ [cytosol] + Phosphate [cytosol]. Calcium transport via ABC system (EC 3.6.3.8), encoded by WP_084965474.1.
- Formate [cytosol] + 3 H+ [cytosol] + Ubiquinone-8 [cytosol] → CO2 [cytosol] + Ubiquinol-8 [cytosol] + 2 H+ [extracellular space]. Formate dehydrogenase (quinone-8: 2 protons) (EC 1.2.2.1), encoded by WP_084962576.1.
- Ubiquinone-8 [cytosol] + D-Glucose [periplasm] + H2O [periplasm] → Ubiquinol-8 [cytosol] + D-Gluconate [periplasm] + H+ [periplasm]. Glucose dehydrogenase (ubiquinone-8 as acceptor) (periplasm), encoded by WP_084960031.1 or WP_084960598.1.
- L-Lactate + Ubiquinone-8 → Pyruvate + Ubiquinol-8 in the cytosol. L-Lactate dehydrogenase (ubiquinone) (EC 1.1.2.3), encoded by WP_084964762.1 and WP_084964763.1 and WP_084964764.1.
- H+ + NADH + Ubiquinone-8 → NAD+ + Ubiquinol-8 in the cytosol. NADH dehydrogenase (ubiquinone-8 ), encoded by WP_084957150.1 or WP_084964953.1.
- H+ + NADPH + Ubiquinone-8 → NADP+ + Ubiquinol-8 in the cytosol. NADPH Quinone Reductase (Ubiquinone-8), encoded by WP_084965213.1.
- 2 H+ [cytosol] + Nitrate [cytosol] + Ubiquinol-8 [cytosol] → H2O [cytosol] + Nitrite [cytosol] + Ubiquinone-8 [cytosol] + 2 H+ [extracellular space]. Nitrate reductase (Ubiquinol-8), encoded by WP_084965981.1 and WP_084965982.1 and WP_084965983.1 and WP_084965988.1.
- 5 H+ + 3 NADH + Nitrite → 2 H2O + 3 NAD+ + Ammonium in the cytosol. Nitrite Reductase (NADH) (EC 1.7.1.4), encoded by WP_084957843.1 and WP_084958307.1 and WP_084958308.1.
- H+ + NADPH + Ubiquinone → NADP+ + Ubiquinol in the cytosol. QRr, encoded by WP_084962734.1.
- H+ + NADPH + Oxidized thioredoxin → NADP+ + Reduced thioredoxin in the cytosol. Thioredoxin reductase (NADPH) (EC 1.8.1.9), encoded by WP_084955362.1 or WP_084955799.1 or WP_084958268.1 or WP_084965492.1 or WP_084965493.1.
- 2 H+ [cytosol] + 2 Ferricytochrome c [cytosol] + Ubiquinol [cytosol] → 2 H+ [extracellular space] + 2 Ferrocytochrome c C42H53FeN8O6S2 [cytosol] + Ubiquinone [cytosol]. CYO1a, encoded by WP_084965603.1 and WP_084965604.1 and WP_084966070.1.
- 0.5 O2 + 2 Ferrocytochrome c C42H53FeN8O6S2 → H2O + 2 Ferricytochrome c in the cytosol. CYO1b, encoded by WP_084958218.1 and WP_084965605.1 and WP_084965609.1 and WP_084965610.1.
- 2 H+ [cytosol] + Menaquinol 8 [cytosol] + 0.5 O2 [cytosol] → H2O [cytosol] + Menaquinone 8 [cytosol] + 2 H+ [periplasm]. Cytochrome oxidase bd (menaquinol-8: 2 protons) (periplasm), encoded by WP_084958550.1 and WP_084958648.1 and WP_084966037.1 and WP_084966038.1.
- L-Lactate + Menaquinone 8 → Menaquinol 8 + Pyruvate in the cytosol. L-Lactate dehydrogenase (menaquinone) (EC 1.1.2.3), encoded by WP_084964762.1 and WP_084964763.1 and WP_084964764.1.
- 2 H+ [cytosol] + Menaquinol 8 [cytosol] + Nitrate [cytosol] → H2O [cytosol] + Menaquinone 8 [cytosol] + Nitrite [cytosol] + 2 H+ [extracellular space]. Nitrate reductase (Menaquinol-8), encoded by WP_084965981.1 and WP_084965982.1 and WP_084965983.1 and WP_084965988.1.
- H+ + Menaquinone 8 + NADH → Menaquinol 8 + NAD+ in the cytosol. NADH dehydrogenase (menaquinone-8 & 0 protons), encoded by WP_084955521.1 or WP_084957150.1.
- H+ + Menaquinone 8 + NADPH → Menaquinol 8 + NADP+ in the cytosol. NADPH Quinone Reductase (Menaquinone-8), encoded by WP_084955521.1.
- 2-Demethylmenaquinol 8 [cytosol] + Dimethyl sulfoxide [extracellular space] → 2-Demethylmenaquinone 8 [cytosol] + Dimethyl sulfide [extracellular space] + H2O [extracellular space]. Dimethyl sulfoxide reductase (Demethylmenaquinol 8), no gene assigned.
- 2-Demethylmenaquinone 8 + H+ + NADH → 2-Demethylmenaquinol 8 + NAD+ in the cytosol. NADH dehydrogenase (demethylmenaquinone-8 & 0 protons), encoded by WP_084957150.1.